Clusters of the STRING functional association network
Organism: Ornithorhynchus anatinus
Each line gives the genes, then the name.

F6WLB3_ORNAN, SLC25A11, MPC2, MPC1, SLC25A3, MTCH1, MTCH2, IQCH, SLC25A16, F6WMW6_ORNAN, F7ED37_ORNAN, F6S0X6_ORNAN, BSG, F6SG97_ORNAN, K7ED04_ORNAN, K7EG21_ORNAN -> Mixed, incl. Malate transport, and Mitochondrial pyruvate carriers
F6WLB3_ORNAN, SLC25A3, MTCH1, MTCH2, SLC25A16, F6WMW6_ORNAN, F7ED37_ORNAN, F6S0X6_ORNAN, F6SG97_ORNAN, K7EG21_ORNAN -> Mitochondrial substrate/solute carrier, and HAD hydrolase, LHPP/HDHD2
F6WLB3_ORNAN, SLC25A3, MTCH1, SLC25A16, F6S0X6_ORNAN -> Mixed, incl. Graves disease carrier protein, and S-adenosyl-L-methionine transport
F6VVX0_ORNAN, FMO3, FMO2, FMO1, FMO4, COQ5, COQ8B, RHBDL2, ADCK5, DENND5A, ITPRIPL2, F6SNB2_ORNAN, F6Q8X7_ORNAN, LOC100076707, F6Y3S3_ORNAN, F6RTZ6_ORNAN, COQ3, COQ9, COQ8A, SERPINA12, EPHX4, COQ4, SLC35D1, F7DFE5_ORNAN, COQ10B, F6Z196_ORNAN, F6RGL8_ORNAN, K7E746_ORNAN, K7E763_ORNAN, K7EBB5_ORNAN, K7EDA4_ORNAN, K7EDX0_ORNAN, ADCK1, COQ7 -> Mixed, incl. FMO oxidises nucleophiles, and Quinone biosynthetic process
FMO3, FMO2, FMO1, FMO4, RHBDL2, F6SNB2_ORNAN, LOC100076707, F6Y3S3_ORNAN, SERPINA12, EPHX4, F7DFE5_ORNAN, F6Z196_ORNAN, K7E746_ORNAN, K7E763_ORNAN, K7EBB5_ORNAN, K7EDX0_ORNAN -> FMO oxidises nucleophiles, and Biosynthesis of maresins
FMO3, FMO2, RHBDL2, F6Y3S3_ORNAN, SERPINA12, K7E746_ORNAN -> Mixed, incl. Oxygen metabolic process, and Peptidase S54, rhomboid, metazoan
FMO4, EPHX4, F7DFE5_ORNAN, F6Z196_ORNAN, K7EBB5_ORNAN -> Biosynthesis of maresins
COQ5, COQ8B, ADCK5, DENND5A, ITPRIPL2, F6Q8X7_ORNAN, F6RTZ6_ORNAN, COQ3, COQ9, COQ8A, COQ4, SLC35D1, COQ10B, F6RGL8_ORNAN, ADCK1, COQ7 -> Quinone biosynthetic process, and ABC1 atypical kinase-like domain
COQ5, COQ8B, ADCK5, ITPRIPL2, COQ3, COQ9, COQ8A, COQ10B, F6RGL8_ORNAN, COQ7 -> Quinone biosynthetic process, and ABC1 atypical kinase-like domain
COQ5, COQ3, COQ9, COQ8A, COQ7 -> Ubiquinone biosynthesis
MMAB, METTL11B, F6SDA8_ORNAN, F6THH5_ORNAN, MMAA, GATM, MMUT, MINDY2, SETD4, MCEE, MTRR, F6R8K5_ORNAN, SETD6, F7DBT0_ORNAN, F6VG16_ORNAN, F7E9K2_ORNAN, SETD3, F6QP61_ORNAN, F7ES55_ORNAN, MMACHC, LMBRD1, K7E6H2_ORNAN, K7E7G8_ORNAN, K7E9E4_ORNAN, MMADHC -> Cobalamin (Cbl) metabolism, and Peptidyl-lysine monomethylation
MMAB, F6SDA8_ORNAN, MMAA, MMUT, MINDY2, MCEE, MTRR, F6R8K5_ORNAN, F7DBT0_ORNAN, F6VG16_ORNAN, SETD3, F6QP61_ORNAN, F7ES55_ORNAN, MMACHC, LMBRD1, K7E6H2_ORNAN, K7E7G8_ORNAN, K7E9E4_ORNAN, MMADHC -> Cobalamin (Cbl) metabolism, and Peptidyl-histidine methylation
MMAB, MMAA, MMUT, MCEE, MTRR, F6R8K5_ORNAN, F6VG16_ORNAN, F6QP61_ORNAN, F7ES55_ORNAN, MMACHC, LMBRD1, K7E7G8_ORNAN, MMADHC -> Cobalamin (Cbl) metabolism, and Transport of RCbl within the body
MTRR, F6R8K5_ORNAN, F7ES55_ORNAN, MMACHC, MMADHC -> Oxidoreductase activity, acting on metal ions, NAD or NADP as acceptor, and Homocysteine S-methyltransferase
F6SDA8_ORNAN, MINDY2, F7DBT0_ORNAN, SETD3, K7E6H2_ORNAN, K7E9E4_ORNAN -> Peptidyl-histidine methylation, and Cysteine-type carboxypeptidase activity
METTL11B, F6THH5_ORNAN, GATM, SETD4, SETD6, F7E9K2_ORNAN -> Creatine metabolic process, and Rubisco LSMT substrate-binding
AQP2, THAP12, TBCK, F7E567_ORNAN, ANKMY1, F6PSA0_ORNAN, GPD2, THAP4, AQP4, F6ZU23_ORNAN, F6ZSE0_ORNAN, AQP11, GPD1, F6ZGX9_ORNAN, GK2, F6S7R5_ORNAN, CX4H12orf4, F7E4C2_ORNAN, SHPK, AQP1, AQP9, AQP3, F7EER0_ORNAN, F6VVI7_ORNAN, F6VUZ1_ORNAN, F6Y4G5_ORNAN, K7E8R8_ORNAN, DTNB, THAP3, K7EE97_ORNAN, K7EG65_ORNAN, K7EHI6_ORNAN -> Mixed, incl. Water channel activity, and Glycerophosphocholine phosphodiesterase activity
AQP2, TBCK, F7E567_ORNAN, GPD2, AQP4, F6ZU23_ORNAN, F6ZSE0_ORNAN, AQP11, GPD1, F6ZGX9_ORNAN, GK2, F6S7R5_ORNAN, CX4H12orf4, F7E4C2_ORNAN, SHPK, AQP1, AQP9, AQP3, F7EER0_ORNAN, F6VVI7_ORNAN, F6VUZ1_ORNAN, K7E8R8_ORNAN, DTNB, K7EG65_ORNAN, K7EHI6_ORNAN -> Mixed, incl. Water channel activity, and Glycerophosphocholine phosphodiesterase activity
AQP2, F7E567_ORNAN, GPD2, AQP4, F6ZU23_ORNAN, AQP11, GPD1, GK2, F6S7R5_ORNAN, SHPK, AQP1, AQP9, AQP3, F6VVI7_ORNAN, K7EG65_ORNAN, K7EHI6_ORNAN -> Major intrinsic protein, and glycerol-3-phosphate dehydrogenase complex
AQP2, F7E567_ORNAN, AQP4, F6ZU23_ORNAN, AQP11, F6S7R5_ORNAN, SHPK, AQP1, AQP9, AQP3, K7EG65_ORNAN -> Major intrinsic protein
F7E567_ORNAN, AQP4, AQP11, AQP9, AQP3 -> Glycerol transmembrane transport
GPD2, GPD1, GK2, F6VVI7_ORNAN, K7EHI6_ORNAN -> glycerol-3-phosphate dehydrogenase complex, and Glycerophosphocholine phosphodiesterase activity
F7E4C2_ORNAN, F7EER0_ORNAN, F6VUZ1_ORNAN, K7E8R8_ORNAN, DTNB -> Predicted coiled-coil domain-containing protein, and Distrobrevin
QRSL1, FAAH2, NARS, GATB, NARS2-2, K7EI36_ORNAN -> asparaginyl-tRNA aminoacylation, and glutamyl-tRNA(Gln) amidotransferase complex
THAP12, ANKMY1, F6PSA0_ORNAN, THAP4, F6Y4G5_ORNAN, THAP3, K7EE97_ORNAN -> Mixed, incl. THAP-type zinc finger, and Possible plasma membrane-binding motif in junctophilins, PIP-5-kinases and protein kinases.
PANK1, F7CF78_ORNAN, PANK4, ZBTB2, RMND1, ARMT1, COX19, PPCDC, VNN2, VNN1, PGP, PDXK, PANK3, PPCS, GTPBP1, F6U5F5_ORNAN, GTPBP2, HDHD2, F7A5F4_ORNAN, F6TX78_ORNAN, PANK2, PNPO, PLPBP, LACC1, NAXD, F6Z0U9_ORNAN, F6SGW7_ORNAN, TSTD2, K7EFF4_ORNAN, COASY, K7EHH4_ORNAN -> Mixed, incl. Coenzyme A biosynthesis, and HAD-hyrolase-like
PANK1, PANK4, ZBTB2, RMND1, ARMT1, COX19, PPCDC, VNN2, VNN1, PANK3, PPCS, F6U5F5_ORNAN, F6TX78_ORNAN, PANK2, F6SGW7_ORNAN, TSTD2, K7EFF4_ORNAN, COASY -> Coenzyme A biosynthesis, and Pantetheine hydrolase activity
PANK1, PANK4, COX19, PPCDC, VNN2, VNN1, PANK3, PPCS, F6U5F5_ORNAN, F6TX78_ORNAN, PANK2, K7EFF4_ORNAN, COASY -> Coenzyme A biosynthesis, and Pantetheine hydrolase activity
PANK1, PPCDC, PANK3, PPCS, COASY -> Coenzyme A biosynthesis
F7CF78_ORNAN, PGP, PDXK, HDHD2, F7A5F4_ORNAN, PNPO, PLPBP, LACC1, NAXD, F6Z0U9_ORNAN -> Mixed, incl. HAD-hyrolase-like, and Metabolite repair
F7CF78_ORNAN, PDXK, PNPO, NAXD, F6Z0U9_ORNAN -> Metabolite repair, and Vitamin B6 biosynthetic process
ABLIM1, ADD3, ADD1, ADD1-2, APIP, ABRA, F7FL92_ORNAN, F6RQS2_ORNAN, MRI1, ABLIM2, MTAP, F6PNP5_ORNAN, F7B8C6_ORNAN, ADD2, ABLIM3, F7FWN7_ORNAN, F6TT05_ORNAN, DMTN, K7EGR5_ORNAN -> L-methionine salvage from methylthioadenosine, and Putative adherens-junction anchoring region of AbLIM
ADD3, ADD1, ADD1-2, APIP, F6RQS2_ORNAN, MRI1, MTAP, F6PNP5_ORNAN, F7B8C6_ORNAN, ADD2, F6TT05_ORNAN, DMTN, K7EGR5_ORNAN -> L-methionine salvage from methylthioadenosine, and Putative adherens-junction anchoring region of AbLIM
ADD3, ADD1, ADD1-2, ADD2, K7EGR5_ORNAN -> Class II aldolase/adducin N-terminal, and Platelet dense tubular network membrane
APIP, MRI1, MTAP, F6PNP5_ORNAN, F7B8C6_ORNAN -> L-methionine salvage from methylthioadenosine
ABHD12, F6YKV9_ORNAN, F6PID8_ORNAN, LOC100091117, F7BGF6_ORNAN, ABHD17A, F6ZEX9_ORNAN, GDE1, DAGLB, PPP1R1C, F6UT90_ORNAN, ABHD3, ABHD17B, F6W577_ORNAN, LYPLA1, RFX7, LYPLAL1, ABHD4, KRT222, ZDHHC7, ABHD6, F7ATU9_ORNAN, ABHD2, ACOT9, ABHD16A, ABHD11, F6UV37_ORNAN, F7EB72_ORNAN, ABHD12B, ABHD18, ABHD8, NAPEPLD, LDAH, F6UUP9_ORNAN, F7D124_ORNAN, MGLL, NAAA, ACOT7, DAGLA, HEATR4, ABHD10, K7E8C0_ORNAN, K7EB83_ORNAN, TM7SF3, K7ECK7_ORNAN, K7EDJ3_ORNAN, K7EFZ1_ORNAN, ENSOANP00000033030 -> Mixed, incl. Palmitoyl hydrolase activity, and Acylglycerol lipase activity
ABHD12, F6YKV9_ORNAN, F6PID8_ORNAN, LOC100091117, F7BGF6_ORNAN, ABHD17A, F6ZEX9_ORNAN, GDE1, DAGLB, F6UT90_ORNAN, ABHD3, ABHD17B, F6W577_ORNAN, LYPLA1, RFX7, LYPLAL1, ABHD4, KRT222, ZDHHC7, ABHD6, ACOT9, ABHD16A, ABHD11, F6UV37_ORNAN, ABHD12B, ABHD18, ABHD8, NAPEPLD, LDAH, F6UUP9_ORNAN, F7D124_ORNAN, MGLL, NAAA, ACOT7, DAGLA, HEATR4, ABHD10, K7E8C0_ORNAN, K7EB83_ORNAN, TM7SF3, K7ECK7_ORNAN, K7EDJ3_ORNAN, ENSOANP00000033030 -> Mixed, incl. Palmitoyl hydrolase activity, and Arachidonate production from DAG
ABHD12, F6YKV9_ORNAN, F7BGF6_ORNAN, ABHD17A, F6ZEX9_ORNAN, GDE1, DAGLB, F6UT90_ORNAN, ABHD3, ABHD17B, F6W577_ORNAN, LYPLA1, RFX7, LYPLAL1, ABHD4, KRT222, ZDHHC7, ABHD6, ABHD16A, ABHD11, F6UV37_ORNAN, ABHD12B, ABHD18, ABHD8, NAPEPLD, LDAH, F7D124_ORNAN, MGLL, NAAA, DAGLA, ABHD10, K7EB83_ORNAN, TM7SF3, K7ECK7_ORNAN, K7EDJ3_ORNAN, ENSOANP00000033030 -> Mixed, incl. Palmitoyl hydrolase activity, and Arachidonate production from DAG
ABHD12, F6YKV9_ORNAN, F7BGF6_ORNAN, ABHD17A, F6ZEX9_ORNAN, GDE1, DAGLB, F6UT90_ORNAN, ABHD17B, F6W577_ORNAN, LYPLA1, RFX7, LYPLAL1, ABHD4, ZDHHC7, ABHD6, ABHD16A, ABHD11, F6UV37_ORNAN, ABHD12B, ABHD18, ABHD8, NAPEPLD, MGLL, NAAA, DAGLA, ABHD10, K7EB83_ORNAN, TM7SF3, K7EDJ3_ORNAN, ENSOANP00000033030 -> Mixed, incl. Palmitoyl hydrolase activity, and Arachidonate production from DAG
F6YKV9_ORNAN, ABHD17A, F6ZEX9_ORNAN, F6UT90_ORNAN, ABHD17B, F6W577_ORNAN, LYPLA1, LYPLAL1, ZDHHC7, ABHD6, ABHD16A, ABHD11, ABHD12B, ABHD18, ABHD8, ABHD10 -> Palmitoyl hydrolase activity, and Epoxide hydrolase-like
